inosine-5'-phosphate biosynthesis II

Organism: Helianthus annuus
Source: SunflowerCyc enzyme list, placed on PMN pathways by enzyme name (computationally predicted pathway/genome database)

Reaction steps:
1. 5-amino-1-(5-phospho-β-D-ribosyl)imidazole + CO2 <=> 2 H+ + 5-amino-1-(5-phospho-D-ribosyl)imidazole-4-carboxylate (EC 4.1.1.21; AIRCARBOXY-RXN)
   enzyme: phosphoribosylaminoimidazole carboxylase, encoded by HanXRQChr04g0112121, HanXRQChr05g0152861
2. ATP + 5-amino-1-(5-phospho-D-ribosyl)imidazole-4-carboxylate + L-aspartate => H+ + ADP + phosphate + 5'-phosphoribosyl-4-(N-succinocarboxamide)-5-aminoimidazole (EC 6.3.2.6; SAICARSYN-RXN)
   enzyme: phosphoribosylaminoimidazole-succinocarboxamide synthase, encoded by HanXRQChr02g0040341
3. 5'-phosphoribosyl-4-(N-succinocarboxamide)-5-aminoimidazole => fumarate + 5-amino-1-(5-phospho-D-ribosyl)imidazole-4-carboxamide (EC 4.3.2.2; AICARSYN-RXN)
   enzyme: 5'-phosphoribosyl-4-(N-succinocarboxamide)-5-aminoimidazole lyase, encoded by HanXRQChr07g0202751, HanXRQChr14g0459901, HanXRQChr01g0017651, HanXRQChr11g0322721
4. an N10-formyltetrahydrofolate + 5-amino-1-(5-phospho-D-ribosyl)imidazole-4-carboxamide => a tetrahydrofolate + 5-formamido-1-(5-phospho-D-ribosyl)-imidazole-4-carboxamide (EC 2.1.2.3; AICARTRANSFORM-RXN)
   enzyme: AICAR transformylase, encoded by HanXRQChr13g0406911
5. 5-formamido-1-(5-phospho-D-ribosyl)-imidazole-4-carboxamide => IMP + H2O (EC 3.5.4.10; IMPCYCLOHYDROLASE-RXN)
   enzyme: IMP cyclohydrolase, encoded by HanXRQChr13g0406911

Genes (8): HanXRQChr04g0112121, HanXRQChr05g0152861, HanXRQChr02g0040341, HanXRQChr07g0202751, HanXRQChr14g0459901, HanXRQChr01g0017651, HanXRQChr11g0322721, HanXRQChr13g0406911

Identifier: PWY-6124
Synonyms: IMP biosynthesis II
Pathway class: Inosine-5'-phosphate Biosynthesis
Part of: superpathway of purine nucleotides de novo biosynthesis I
Linked pathways: 5-amino-1-(5-phospho-β-D-ribosyl)imidazole -> 5-Aminoimidazole Ribonucleotide Biosynthesis
Evidence in the reference record: computational

Summary (from the reference record of this pathway):
Summary from MetaCyc: De novo biosynthesis of purines starts with the synthesis of IMP, which can be converted to all other purines. In the bacterium Escherichia coli IMP is synthesized from 5-amino-1-(5-phospho-β-D-ribosyl)imidazole in 6 steps (see inosine-5'-phosphate biosynthesis I). In eukaryotes the pathway consists of only 5 steps. The difference is in the first two steps, which are replaced in eukaryotes with a single reaction. The first 3 steps of this pathway are catalyzed in the yeast Saccharomyces cerevisiae by individual enzymes, while the last two steps are catalyzed by a single multifunctional enzyme|. Saccharomyces cerevisiae possesses two isozymes of the multifunctional enzyme, encoded by the ADE16 and ADE17 genes. While these isozymes are indistinguishable with respect to activity, cellular location and subunit structure, they do differ in expression levels, and Ade17 is the major isozyme, accounting for approximately 90% activity[PMID 10877846, 9143321].
